Tetrahydrofolate interconversion in Diploscapter pachys

Class: One-carbon metabolism. Proteins placed by automatic annotation (unreviewed entries).

Member: glycine hydroxymethyltransferase (EC 2.1.2.1). Genes: WR25_04101 (A0A2A2J270), WR25_10748 (A0A2A2JBM9)
  (6R)-5,10-methylene-5,6,7,8-tetrahydrofolate + glycine + H2O = (6S)-5,6,7,8-tetrahydrofolate + L-serine [RHEA:15481]
Member: methylenetetrahydrofolate reductase (NADPH) (EC 1.5.1.53); methylenetetrahydrofolate reductase [NAD(P)H] (EC 1.5.1.20). Genes: WR25_26686 (A0A2A2L8H4)
  (6S)-5-methyl-5,6,7,8-tetrahydrofolate + NADP(+) = (6R)-5,10-methylene-5,6,7,8-tetrahydrofolate + NADPH + H(+) [RHEA:19817]
Other members. Genes: WR25_02412 (A0A2A2JNC0)
